Organism: Patiriisocius marinus. Proteins placed by automatic annotation (unreviewed entries).

Member: UDP-3-O-(3-hydroxymyristoyl)glucosamine N-acyltransferase (EC 2.3.1.191). Genes: lpxD (ULMA_26300, A0A5J4J0Y3)
  a UDP-3-O-[(3R)-3-hydroxyacyl]-alpha-D-glucosamine + a (3R)-hydroxyacyl-[ACP] = a UDP-2-N,3-O-bis[(3R)-3-hydroxyacyl]-alpha-D-glucosamine + holo-[ACP] + H(+) [RHEA:53836]

Pathway: LPS lipid A biosynthesis (bacterial outer membrane biogenesis) in Patiriisocius marinus.
